Arginine and proline metabolism - Corynebacterium canis
KEGG pathway ccaw00330
Organism: Corynebacterium canis (Prokaryotes > Bacteria > Actinomycetota > Corynebacterium)
Genes are placed on KEGG's reference pathway by orthology. The organism may not use every step.
Class: Metabolism > Amino acid metabolism

Proline biosynthesis, glutamate => proline (module M00015, complete in this genome)
1. L-Glutamate => L-Glutamyl 5-phosphate. ATP + L-Glutamate <=> ADP + L-Glutamyl 5-phosphate (R00239, EC 2.7.2.11). Catalysed by glutamate 5-kinase: proB (CCANI_10725).
2. L-Glutamyl 5-phosphate => L-Glutamate 5-semialdehyde. L-Glutamate 5-semialdehyde + Orthophosphate + NADP+ <=> L-Glutamyl 5-phosphate + NADPH + H+ (R03313, EC 1.2.1.41). Catalysed by glutamate-5-semialdehyde dehydrogenase: proA (CCANI_10715).
3. L-Glutamate 5-semialdehyde <=> (S)-1-Pyrroline-5-carboxylate. L-Glutamate 5-semialdehyde <=> (S)-1-Pyrroline-5-carboxylate + H2O (R03314). Non-enzymatic.
4. (S)-1-Pyrroline-5-carboxylate <=> L-Proline. L-Proline + NADP+ <=> (S)-1-Pyrroline-5-carboxylate + NADPH + H+ (R01251, EC 1.5.1.2). Catalysed by pyrroline-5-carboxylate reductase: proC (CCANI_01285).

Proline degradation, proline => glutamate (module M00970, complete in this genome)
1. L-Proline => (S)-1-Pyrroline-5-carboxylate. L-Proline + Quinone <=> (S)-1-Pyrroline-5-carboxylate + Hydroquinone (R01253, EC 1.5.5.2). Catalysed by RHH-type transcriptional regulator, proline utilization regulon repressor / proline dehydrogenase / delta 1-pyrroline-5-carboxylate dehydrogenase: rocA (CCANI_12765).
2. (S)-1-Pyrroline-5-carboxylate <=> L-Glutamate 5-semialdehyde. L-Glutamate 5-semialdehyde <=> (S)-1-Pyrroline-5-carboxylate + H2O (R03314). Non-enzymatic.
3. L-Glutamate 5-semialdehyde => L-Glutamate. L-Glutamate 5-semialdehyde + NADP+ + H2O <=> L-Glutamate + NADPH + H+ (R13148, EC 1.2.1.88). Catalysed by RHH-type transcriptional regulator, proline utilization regulon repressor / proline dehydrogenase / delta 1-pyrroline-5-carboxylate dehydrogenase: rocA.

Further reactions
- S-Adenosylmethioninamine + Putrescine => Spermidine. S-Adenosylmethioninamine + Putrescine <=> 5'-Methylthioadenosine + Spermidine (R01920, EC 2.5.1.16). Catalysed by spermidine synthase: speE (CCANI_05260).
- (S)-1-Pyrroline-5-carboxylate <=> L-Proline. L-Proline + NAD+ <=> (S)-1-Pyrroline-5-carboxylate + NADH + H+ (R01248, EC 1.5.1.2). Catalysed by pyrroline-5-carboxylate reductase: proC.
- 4-Guanidinobutanamide => 4-Guanidinobutanoate. 4-Guanidinobutanamide + H2O <=> 4-Guanidinobutanoate + Ammonia (R03180, EC 3.5.1.4). Catalysed by amidase: aam (CCANI_06915).
- Putrescine => 4-Aminobutyraldehyde. Putrescine + Oxygen + H2O <=> 4-Aminobutyraldehyde + Ammonia + Hydrogen peroxide (R01151, EC 1.4.3.10). Catalysed by putrescine oxidase: puo (CCANI_10780).
- L-Glutamate 5-semialdehyde => L-Glutamate. L-Glutamate 5-semialdehyde + NAD+ + H2O <=> L-Glutamate + NADH + H+ (R00245, EC 1.2.1.88). Catalysed by RHH-type transcriptional regulator, proline utilization regulon repressor / proline dehydrogenase / delta 1-pyrroline-5-carboxylate dehydrogenase: rocA.
- (S)-1-Pyrroline-5-carboxylate => L-Glutamate. (S)-1-Pyrroline-5-carboxylate + NAD+ + 2 H2O <=> L-Glutamate + NADH + H+ (R00707, EC 1.2.1.88). Catalysed by RHH-type transcriptional regulator, proline utilization regulon repressor / proline dehydrogenase / delta 1-pyrroline-5-carboxylate dehydrogenase: rocA.
- L-1-Pyrroline-3-hydroxy-5-carboxylate => Hydroxyproline. Hydroxyproline + NAD+ <=> L-1-Pyrroline-3-hydroxy-5-carboxylate + NADH + H+ (R03291, EC 1.5.1.2). Catalysed by pyrroline-5-carboxylate reductase: proC.
- L-1-Pyrroline-3-hydroxy-5-carboxylate => Hydroxyproline. Hydroxyproline + NADP+ <=> L-1-Pyrroline-3-hydroxy-5-carboxylate + NADPH + H+ (R03293, EC 1.5.1.2). Catalysed by pyrroline-5-carboxylate reductase: proC.
- L-4-Hydroxyglutamate semialdehyde => L-erythro-4-Hydroxyglutamate. L-erythro-4-Hydroxyglutamate + NADH + H+ <=> L-4-Hydroxyglutamate semialdehyde + NAD+ + H2O (R05051, EC 1.2.1.88). Catalysed by RHH-type transcriptional regulator, proline utilization regulon repressor / proline dehydrogenase / delta 1-pyrroline-5-carboxylate dehydrogenase: rocA.
- L-1-Pyrroline-3-hydroxy-5-carboxylate => L-erythro-4-Hydroxyglutamate. L-1-Pyrroline-3-hydroxy-5-carboxylate + NAD+ + 2 H2O <=> L-erythro-4-Hydroxyglutamate + NADH + H+ (R04444, EC 1.2.1.88). Catalysed by RHH-type transcriptional regulator, proline utilization regulon repressor / proline dehydrogenase / delta 1-pyrroline-5-carboxylate dehydrogenase: rocA.
- L-1-Pyrroline-3-hydroxy-5-carboxylate => L-erythro-4-Hydroxyglutamate. L-1-Pyrroline-3-hydroxy-5-carboxylate + NADP+ + 2 H2O <=> L-erythro-4-Hydroxyglutamate + NADPH + H+ (R04445, EC 1.2.1.88). Catalysed by RHH-type transcriptional regulator, proline utilization regulon repressor / proline dehydrogenase / delta 1-pyrroline-5-carboxylate dehydrogenase: rocA.

Modules complete in this genome
- Proline biosynthesis, glutamate => proline (M00015)
- Proline degradation, proline => glutamate (M00970)
